# Protein biosynthesis > translation elongation > eEF2 mRNA-translocation factor activity > mRNA-translocation factor (eEF2)

Organism: Anthoceros agrestis
Source: MapMan bin assignment (PLAZA 5.0)

Genes assigned to this bin (2):
- AagrBONN_evm.TU.Sc2ySwM_117.3134
- AagrBONN_evm.TU.Sc2ySwM_117.3141

Identifier: 17.5.2.1
Parent bin: Protein biosynthesis > translation elongation > eEF2 mRNA-translocation factor activity
